Organism: Lactuca sativa
Source: MapMan bin assignment (PLAZA 5.0)

Genes assigned to this bin (13):
Lsat_1_v5_gn_0_15821 Lsat_1_v5_gn_1_62361 Lsat_1_v5_gn_1_62401 Lsat_1_v5_gn_1_62441 Lsat_1_v5_gn_1_62501 Lsat_1_v5_gn_1_63320 Lsat_1_v5_gn_1_63341 Lsat_1_v5_gn_1_63501 Lsat_1_v5_gn_1_63521 Lsat_1_v5_gn_2_91541 Lsat_1_v5_gn_4_4881 Lsat_1_v5_gn_6_43581 Lsat_1_v5_gn_6_45380

MapMan bin: Nutrient uptake > nitrogen assimilation > nitrate uptake system > nitrate transporter (NRT2)
Identifier: 25.1.2.5
Parent bin: Nutrient uptake > nitrogen assimilation > nitrate uptake system
